Dimethylallyl diphosphate biosynthesis in Mucilaginibacter psychrotolerans

Class: Isoprenoid biosynthesis. Proteins placed by automatic annotation (unreviewed entries).

Other members. Genes: E2R66_17705 (A0A4Y8SB11)
